Polypeptide chain elongation in Halanaerobium hydrogeniformans

Class: Protein biosynthesis. Proteins placed by automatic annotation (unreviewed entries).

Other members. Genes: efp (Halsa_1402, E4RLB5)
